Organism: Niallia endozanthoxylica. Proteins placed by automatic annotation (unreviewed entries).

Sub-pathway: 1,4-dihydroxy-2-naphthoate from chorismate
Step 1 of 7: isochorismate synthase (EC 5.4.4.2). Genes: menF (F4V44_25275, A0A5J5GXC3)
  chorismate = isochorismate [RHEA:18985]
Step 2 of 7: 2-succinyl-5-enolpyruvyl-6-hydroxy-3-cyclohexene-1-carboxylic-acid synthase (EC 2.2.1.9). Genes: menD (F4V44_25280, A0A5J5GYJ0)
  isochorismate + 2-oxoglutarate + H(+) = 5-enolpyruvoyl-6-hydroxy-2-succinyl-cyclohex-3-ene-1-carboxylate + CO2 [RHEA:25593]
Step 3 of 7: 2-succinyl-6-hydroxy-2,4-cyclohexadiene-1-carboxylate synthase (EC 4.2.99.20). Genes: menH (F4V44_25285, A0A5J5GW21)
  5-enolpyruvoyl-6-hydroxy-2-succinyl-cyclohex-3-ene-1-carboxylate = (1R,6R)-6-hydroxy-2-succinyl-cyclohexa-2,4-diene-1-carboxylate + pyruvate [RHEA:25597]
Step 4 of 7: o-succinylbenzoate synthase (EC 4.2.1.113). Genes: menC (F4V44_24040, A0A5J5H0U1)
  (1R,6R)-6-hydroxy-2-succinyl-cyclohexa-2,4-diene-1-carboxylate = 2-succinylbenzoate + H2O [RHEA:10196]
Step 5 of 7: o-succinylbenzoate--CoA ligase (EC 6.2.1.26). Genes: menE (F4V44_25295, A0A5J5GZB0)
  2-succinylbenzoate + ATP + CoA = 2-succinylbenzoyl-CoA + AMP + diphosphate [RHEA:17009]
Step 6 of 7: 1,4-dihydroxy-2-naphthoyl-CoA synthase (EC 4.1.3.36). Genes: menB (F4V44_25290, A0A5J5GWN9), menB (F4V44_14840, A0A5J5HQ34)
  2-succinylbenzoyl-CoA + H(+) = 1,4-dihydroxy-2-naphthoyl-CoA + H2O [RHEA:26562]

Pathway: 1,4-dihydroxy-2-naphthoate biosynthesis (quinol/quinone metabolism) in Niallia endozanthoxylica.
